Exchange/demand reaction in Fusobacterium nucleatum CTI 2
Subsystem of AGORA2 Fusobacterium nucleatum CTI 2, a genome-scale metabolic model of Fusobacterium nucleatum CTI 2, version 2.01. It holds 132 reactions and 99 genes.

reaction | equation | compartment | EC | gene rule | PMID
Demand for ATP, Cytosolic | ATP + Water -> ADP + proton + hydrogenphosphate | cytosol | - | - | -
DNA replication | -> DNA replication | cytosol | - | (HMPREF1539_RS02325 and HMPREF1539_RS03560 and HMPREF1539_RS03990 and HMPREF1539_RS08950 and HMPREF1539_RS10335 and HMPREF1539_RS05610 and HMPREF1539_RS05855 and HMPREF1539_RS08975 and HMPREF1539_RS03695 and HMPREF1539_RS06705 and HMPREF1539_RS02845 and HMPREF1539_RS04745 and HMPREF1539_RS08970) or HMPREF1539_RS02780 or HMPREF1539_RS07895 | -
Protein biosynthesis | -> Protein biosynthesis | cytosol | - | (HMPREF1539_RS02945 and HMPREF1539_RS07625 and HMPREF1539_RS05625 and HMPREF1539_RS07025 and HMPREF1539_RS05620 and HMPREF1539_RS00930 and HMPREF1539_RS03015 and HMPREF1539_RS08650 and HMPREF1539_RS00880 and HMPREF1539_RS01280 and HMPREF1539_RS00925 and HMPREF1539_RS06945 and HMPREF1539_RS02935 and HMPREF1539_RS08775 and HMPREF1539_RS00920 and HMPREF1539_RS00895 and HMPREF1539_RS00870 and HMPREF1539_RS02930 and HMPREF1539_RS01750 and HMPREF1539_RS09355 and HMPREF1539_RS00865 and HMPREF1539_RS08945 and HMPREF1539_RS07630 and HMPREF1539_RS00800 and HMPREF1539_RS00950 and HMPREF1539_RS07645 and HMPREF1539_RS09350 and HMPREF1539_RS00940 and HMPREF1539_RS07650 and HMPREF1539_RS00795 and HMPREF1539_RS01275 and HMPREF1539_RS02645 and HMPREF1539_RS02535 and HMPREF1539_RS00980 and HMPREF1539_RS02925 and HMPREF1539_RS03755 and HMPREF1539_RS01710 and HMPREF1539_RS08710 and HMPREF1539_RS02290 and HMPREF1539_RS00890 and HMPREF1539_RS03745 and HMPREF1539_RS00955 and HMPREF1539_RS01715 and HMPREF1539_RS00860 and HMPREF1539_RS00715 and HMPREF1539_RS00885 and HMPREF1539_RS00910 and HMPREF1539_RS09325 and HMPREF1539_RS01845 and HMPREF1539_RS06340 and HMPREF1539_RS10345 and HMPREF1539_RS00935 and HMPREF1539_RS00875 and HMPREF1539_RS08985 and HMPREF1539_RS06835 and HMPREF1539_RS01530 and HMPREF1539_RS01745 and HMPREF1539_RS02435 and HMPREF1539_RS00900 and HMPREF1539_RS00905 and HMPREF1539_RS00945 and HMPREF1539_RS09625 and HMPREF1539_RS05900 and HMPREF1539_RS02540 and HMPREF1539_RS05630 and HMPREF1539_RS01170 and HMPREF1539_RS02920 and HMPREF1539_RS00855 and HMPREF1539_RS00915 and HMPREF1539_RS09485 and HMPREF1539_RS02090 and HMPREF1539_RS10090 and HMPREF1539_RS08990) or HMPREF1539_RS09360 or HMPREF1539_RS09635 or HMPREF1539_RS09345 | -
RNA transcription | -> RNA transcription | cytosol | - | HMPREF1539_RS02940 and HMPREF1539_RS06570 and HMPREF1539_RS08475 and (HMPREF1539_RS09365 or HMPREF1539_RS09370) and HMPREF1539_RS08940 and (HMPREF1539_RS09370 or HMPREF1539_RS09365) and HMPREF1539_RS09425 and HMPREF1539_RS02785 | -
Boundary reactions, cytosol, leaves the system: 5-Methylthio-D-ribose; 5-Deoxyadenosine; L-homocysteine.
Boundary reactions, extracellular space, both ways: 1,2-Diacyl-sn-glycerol (dioctadecanoyl, n-C18:0); 1,5-Diaminopentane; meso-2,6-Diaminoheptanedioate; Acetate; Acetoacetate; Acetaldehyde; N-acetyl-D-glucosamine; Adenine; Adenosylcobalamin; S-Adenosyl-L-homocysteine; D-alanine; L-alanine; D-Alanyl-D-alanine; L-alanyl-L-aspartate; L-alanyl-L-glutamine; L-alanyl-L-glutamate; L-alanylglycine; L-alanyl-L-histidine; L-alanyl-L-leucine; L-alanyl-L-threonine; Arbutin; L-arginine; L-asparagine; L-aspartate; (R)-3-hydroxybutyrate; Biotin; butanol; Butyrate; calcium(2+); Cob(I)alamin; Cadmium; L-cysteinylglycine; Citrate; Chloride; Carbon dioxide; Co2+; chromate; Cu2+; L-cysteine; Ethanolamine; Ethanol; Fe2+; Fe3+; Folate; Formate; D-Fructose; Fumarate; D-Galactose; galactitol; D-Glucosamine; D-glucose; L-glutamine; L-glutamate; Glutarate; Glycine; Glycyl-L-asparagine; Glycyl-L-aspartate; Glycerol; Gly-Cys; Glycyl-L-glutamine; Glycyl-L-glutamate; Glycylleucine; Glycyl-L-methionine; Glycylphenylalanine; Glycylproline; Glycyl-L-tyrosine; proton; Water; Hydrogen sulfide; Hg2+; L-histidine; Hypoxanthine; L-isoleucine; Indole; potassium; D-lactate; L-lactate; L-leucine; L-lysine; Maltose; D-Mannose; D-Methionine; L-methionine; L-methionyl-L-alanine; L-methionine-R-sulfoxide; L-Methionine Sulfoxide; magnesium; Mn2+; D-Mannitol; Sodium; Nicotinate; Ammonium; nickel; Nitrite; O2; Ornithine; Lead; L-phenylalanine; Protoheme; hydrogenphosphate; (R)-Pantothenate; Propionate; L-proline; Putrescine; Pyruvate; Riboflavin; Salicin; D-glucitol; L-serine; Siroheme; sulfate; Spermidine; Succinate; Sucrose; Thiamin; L-threonine; Trehalose; L-tryptophan; L-tyrosine; uracil; Urea; L-valine; Zinc.
Boundary reactions, cytosol, both ways: Produced biomass; Peptidoglycan polymer (n-1 subunits).